DTDP-L-rhamnose biosynthesis in Marilutibacter aestuarii

Class: Carbohydrate biosynthesis. Proteins placed by automatic annotation (unreviewed entries).

Member: dTDP-4-dehydrorhamnose 3,5-epimerase (EC 5.1.3.13). Genes: rfbC (FKV25_00940, A0A508AQ48)
  dTDP-4-dehydro-6-deoxy-alpha-D-glucose = dTDP-4-dehydro-beta-L-rhamnose [RHEA:16969]
Member: dTDP-4-dehydrorhamnose reductase (EC 1.1.1.133). Genes: rfbD (FKV25_00935, A0A508ANN5)
  dTDP-beta-L-rhamnose + NADP(+) = dTDP-4-dehydro-beta-L-rhamnose + NADPH + H(+) [RHEA:21796]
